A KEGG organism pathway
Organism: Anaerotignum propionicum (Prokaryotes > Bacteria > Clostridia > Anaerotignum)
Derived from the reference map by orthology, which does not show that the pathway is active here.

Reaction sequence 1 (genes listed for only part of it):
1. CO2 + D-Ribulose 1,5-bisphosphate => 3-Phospho-D-glycerate. Reaction R00024. No gene is listed for this step.
2. 3-Phospho-D-glycerate => 3-Phospho-D-glyceroyl phosphate. ATP + 3-Phospho-D-glycerate <=> ADP + 3-Phospho-D-glyceroyl phosphate (R01512, EC 2.7.2.3). Catalysed by phosphoglycerate kinase: pgk (CPRO_25050).
3. 3-Phospho-D-glyceroyl phosphate => D-Glyceraldehyde 3-phosphate. D-Glyceraldehyde 3-phosphate + Orthophosphate + NAD+ <=> 3-Phospho-D-glyceroyl phosphate + NADH + H+ (R01061, EC 1.2.1.12). Catalysed by glyceraldehyde 3-phosphate dehydrogenase (phosphorylating): gapA_1 (CPRO_21380), gapA_2 (CPRO_21390).
4. D-Glyceraldehyde 3-phosphate <=> Glycerone phosphate (R01015, EC 5.3.1.1). Catalysed by triosephosphate isomerase (TIM): tpiA (CPRO_25030).
5. D-Glyceraldehyde 3-phosphate + Glycerone phosphate => D-Fructose 1,6-bisphosphate. D-Fructose 1,6-bisphosphate <=> Glycerone phosphate + D-Glyceraldehyde 3-phosphate (R01068, EC 4.1.2.13). Catalysed by fructose-bisphosphate aldolase, class II: fba_1 (CPRO_06020), fba_2 (CPRO_09900).
6. D-Fructose 1,6-bisphosphate => D-Fructose 6-phosphate. D-Fructose 1,6-bisphosphate + H2O <=> D-Fructose 6-phosphate + Orthophosphate (R00762, EC 3.1.3.11). Catalysed by fructose-1,6-bisphosphatase III: fbp (CPRO_22700).
7. D-Fructose 6-phosphate + D-Glyceraldehyde 3-phosphate <=> D-Erythrose 4-phosphate + D-Xylulose 5-phosphate (R01067, EC 2.2.1.1). Catalysed by transketolase: tkt (CPRO_05320).
8. D-Erythrose 4-phosphate + Glycerone phosphate => Sedoheptulose 1,7-bisphosphate. Sedoheptulose 1,7-bisphosphate <=> Glycerone phosphate + D-Erythrose 4-phosphate (R01829, EC 4.1.2.13). Catalysed by fructose-bisphosphate aldolase, class II: fba_1, fba_2.
9. From the product of step 7: D-Erythrose 4-phosphate + D-Fructose 6-phosphate => Sedoheptulose 7-phosphate + D-Glyceraldehyde 3-phosphate. Sedoheptulose 7-phosphate + D-Glyceraldehyde 3-phosphate <=> D-Erythrose 4-phosphate + D-Fructose 6-phosphate (R08575, EC 2.2.1.2). Catalysed by transaldolase: tal (CPRO_05310).
10. From the product of step 8: Sedoheptulose 1,7-bisphosphate => Sedoheptulose 7-phosphate. Reaction R01845. No gene is listed for this step.
11. Sedoheptulose 7-phosphate + D-Glyceraldehyde 3-phosphate <=> D-Ribose 5-phosphate + D-Xylulose 5-phosphate (R01641, EC 2.2.1.1). Catalysed by transketolase: tkt.
12. D-Ribose 5-phosphate <=> D-Ribulose 5-phosphate (R01056, EC 5.3.1.6). Catalysed by ribose 5-phosphate isomerase B: ywlF (CPRO_27080).
13. From the product of step 11: D-Xylulose 5-phosphate => D-Ribulose 5-phosphate. D-Ribulose 5-phosphate <=> D-Xylulose 5-phosphate (R01529, EC 5.1.3.1). Catalysed by ribulose-phosphate 3-epimerase: rpe (CPRO_22800).
14. D-Ribulose 5-phosphate => D-Ribulose 1,5-bisphosphate. Reaction R01523. No gene is listed for this step.

Further reactions:
Pyruvate => Phosphoenolpyruvate. ATP + Pyruvate + Orthophosphate <=> AMP + Phosphoenolpyruvate + Diphosphate (R00206, EC 2.7.9.1). Catalysed by pyruvate, orthophosphate dikinase: ppdK (CPRO_02870).

Name of this pathway: Carbon fixation in photosynthetic organisms - Anaerotignum propionicum
KEGG pathway cpro00710
Class: Metabolism > Energy metabolism
